Chorismate biosynthesis in Enterococcus termitis

Class: Metabolic intermediate biosynthesis. Proteins placed by automatic annotation (unreviewed entries).

Sub-pathway: chorismate from D-erythrose 4-phosphate and phosphoenolpyruvate
Step 1 of 7: 3-deoxy-7-phosphoheptulonate synthase (EC 2.5.1.54). Genes: BCR25_12600 (A0A1E5G7T6)
  D-erythrose 4-phosphate + phosphoenolpyruvate + H2O = 7-phospho-2-dehydro-3-deoxy-D-arabino-heptonate + phosphate [RHEA:14717]
Step 2 of 7: 3-dehydroquinate synthase (EC 4.2.3.4). Genes: aroB (BCR25_13135, A0A1E5G6L1)
  7-phospho-2-dehydro-3-deoxy-D-arabino-heptonate = 3-dehydroquinate + phosphate [RHEA:21968]
Step 3 of 7: 3-dehydroquinate dehydratase (EC 4.2.1.10). Genes: aroD (BCR25_13500, A0A1E5G6S8)
  3-dehydroquinate = 3-dehydroshikimate + H2O [RHEA:21096]
Step 4 of 7: shikimate dehydrogenase (NADP(+)) (EC 1.1.1.25); quinate/shikimate dehydrogenase [NAD(P)(+)] (EC 1.1.1.282); quinate/shikimate dehydrogenase (NAD(+)) (EC 1.1.1.24). Genes: aroE (BCR25_13145, A0A1E5G6M5)
  shikimate + NADP(+) = 3-dehydroshikimate + NADPH + H(+) [RHEA:17737]
  L-quinate + NAD(+) = 3-dehydroquinate + NADH + H(+) [RHEA:22364]
  shikimate + NAD(+) = 3-dehydroshikimate + NADH + H(+) [RHEA:17741]
Step 5 of 7: shikimate kinase (EC 2.7.1.71). Genes: aroK (BCR25_13115, A0A1E5G7W4)
  shikimate + ATP = 3-phosphoshikimate + ADP + H(+) [RHEA:13121]
Step 6 of 7: 3-phosphoshikimate 1-carboxyvinyltransferase (EC 2.5.1.19). Genes: aroA (BCR25_13120, A0A1E5G6U7)
  3-phosphoshikimate + phosphoenolpyruvate = 5-O-(1-carboxyvinyl)-3-phosphoshikimate + phosphate [RHEA:21256]
Step 7 of 7: chorismate synthase (EC 4.2.3.5). Genes: aroC (BCR25_13130, A0A1E5G6L2)
  5-O-(1-carboxyvinyl)-3-phosphoshikimate = chorismate + phosphate [RHEA:21020]
